Butanoate metabolism in Clostridium sporogenes PA 3679
Subsystem of AGORA2 Clostridium sporogenes PA 3679, a genome-scale metabolic model of Clostridium sporogenes PA 3679, version 2.01. It holds 10 reactions and 15 genes.

1. acyl-CoA dehydrogenase (butanoyl-CoA)
   crotonoyl-CoA(4-) + H+ + NADH → Butanoyl-CoA + NAD+  (cytosol)
   Genes: IYC_RS07370 or IYC_RS16360 or IYC_RS11130

2. Conversion of crotonoyl-CoA to butyryl-CoA by Bcd-Etf complex
   crotonoyl-CoA(4-) + Oxidized ferredoxin + 2 H+ + 2 NADH ⇌ Butanoyl-CoA + Reduced ferredoxin + 2 NAD+  (cytosol)

3. Phosphate butyryltransferase (EC 2.3.1.19)
   Butanoyl-CoA + phosphate ⇌ Butanoyl phosphate + CoA  (cytosol)
   Genes: IYC_RS05320

4. Butyrate kinase, reversible, EC 2.7.2.7
   ATP + Butyrate ⇌ ADP + Butanoyl phosphate  (cytosol)
   Genes: buk [WP_003494867.1] or WP_003494871.1 or IYC_RS05315 or IYC_RS05325

5. Ferredoxin:NAD oxidoreductase, generating a proton motive force, EC 1.18.1.3
   Reduced ferredoxin [cytosol] + NAD+ [cytosol] ⇌ Oxidized ferredoxin [cytosol] + H+ [extracellular space] + NADH [cytosol]

6. R R butanediol dehydrogenase, EC 1.1.1.4
   R R 2 3 Butanediol + NAD+ ⇌ (R)-Acetoin + H+ + NADH  (cytosol)
   Genes: IYC_RS01355

7. acetoin dehydrogenase complex, EC 2.3.1.190
   (R)-Acetoin + CoA + NAD+ ⇌ Acetaldehyde + Acetyl-CoA + H+ + NADH  (cytosol)
   Genes: IYC_RS13640 and IYC_RS13645 and IYC_RS13635 and IYC_RS13650

8. acetoacetyl-CoA reductase reversible
   Acetoacetyl-CoA + H+ + NADPH → (S)-3-hydroxybutanoyl-CoA(4-) + NADP+  (cytosol)
   Genes: (CLSPO_RS16535 [WP_003490609.1] or IYC_RS16370) or (IYC_RS16370 or CLSPO_RS16535 [WP_003490609.1])

9. (S)-3-Hydroxybutanoyl-coa[c] 3-epimerase, EC 5.1.2.3
   (S)-3-hydroxybutanoyl-CoA(4-) ⇌ (R)-3-hydroxybutanoyl-CoA(4-)  (cytosol)

10. (S,S)-Butane-2,3-diol:NAD+ oxidoreductase, EC 1.1.1.76
   (S,S)-2,3-Butanediol + NAD+ ⇌ (S)-Acetoin + H+ + NADH  (cytosol)
   Genes: IYC_RS01355

Genes: IYC_RS07370, IYC_RS16360, IYC_RS11130, IYC_RS13640, IYC_RS13645, IYC_RS13635, IYC_RS13650, IYC_RS01355, buk, WP_003494871.1, IYC_RS05315, IYC_RS05325, IYC_RS05320, CLSPO_RS16535, IYC_RS16370